MapMan bin: Carbohydrate metabolism > starch metabolism > degradation > hydrolysis and phosphorolysis > amylase activities > beta amylase
Species: Vanilla planifolia
Database: MapMan bin assignment (PLAZA 5.0)
Identifier: 3.2.3.3.1.2
Parent bin: Carbohydrate metabolism > starch metabolism > degradation > hydrolysis and phosphorolysis > amylase activities

Genes assigned to this bin (3):
- HPP92_013694
- HPP92_014645
- HPP92_025579
